Organism: Bos taurus

Reactions catalysed
Adenosine triphosphate + L-Isoleucine + tRNA(Ile) => Adenosine monophosphate + Pyrophosphate + L-Isoleucyl-tRNA(Ile)

Enzyme or complex: Isoleucine--tRNA ligase, cytoplasmic (IARS protein, IARS, UniProt A7MBC5)